# Glutathione metabolism - Candidatus Blochmannia ocreatus (nom. nud.)
KEGG pathway bocr00480
Organism: Candidatus Blochmannia ocreatus (nom. nud.) (Prokaryotes > Bacteria > Enterobacteria > Blochmanniella)
Genes are placed on KEGG's reference pathway by orthology. The organism may not use every step.
Class: Metabolism > Metabolism of other amino acids

## Reactions
- Cys-Gly => Glycine + L-Cysteine. Cys-Gly + H2O <=> L-Cysteine + Glycine (R00899, EC 3.4.11.1). Catalysed by leucyl aminopeptidase: M9405_00065.
- R-S-Cysteinylglycine => S-Substituted L-cysteine + Glycine. R-S-Cysteinylglycine + H2O <=> S-Substituted L-cysteine + Glycine (R04951, EC 3.4.11.1). Catalysed by leucyl aminopeptidase: M9405_00065.
- NADP+ => NADPH. 6-Phospho-D-gluconate + NADP+ <=> D-Ribulose 5-phosphate + CO2 + NADPH + H+ (R01528, EC 1.1.1.44). Catalysed by 6-phosphogluconate dehydrogenase: gndA (M9405_02275).
- NADP+ => NADPH. beta-D-Glucose 6-phosphate + NADP+ <=> D-Glucono-1,5-lactone 6-phosphate + NADPH + H+ (R02736, EC 1.1.1.363, 1.1.1.49). Catalysed by glucose-6-phosphate 1-dehydrogenase: zwf (M9405_02175).
